One subsystem of AGORA2 Providencia burhodogranariea DSM 19968, a genome-scale metabolic model of Providencia burhodogranariea DSM 19968, version 2.01: 18 reactions and 7 genes.
Reactions are grouped by the subsystem they have in other AGORA2 strains.

1. Hydrolysis of L-alanyl-L-aspartate, EC 3.4.11.23
   L-alanyl-L-aspartate + Water <-> L-alanine + L-aspartate  (cytoplasm)
   Genes: OOA_RS07720 or OOA_RS13855 or OOA_RS11520 or OOA_RS03295 or OOA_RS09155 or OOA_RS17445 or OOA_RS02670

2. Hydrolysis of L-alanyl-L-glutamine, EC 3.4.11.23
   L-alanyl-L-glutamine + Water <-> L-alanine + L-glutamine  (cytoplasm)
   Genes: OOA_RS07720 or OOA_RS13855 or OOA_RS11520 or OOA_RS03295 or OOA_RS09155 or OOA_RS17445 or OOA_RS02670

3. Hydrolysis of L-alanyl-L-glutamate, EC 3.4.11.23
   L-alanyl-L-glutamate + Water <-> L-alanine + L-glutamate  (cytoplasm)
   Genes: OOA_RS07720 or OOA_RS13855 or OOA_RS11520 or OOA_RS03295 or OOA_RS09155 or OOA_RS17445 or OOA_RS02670

4. Hydrolysis of L-alanylglycine, EC 3.4.11.23
   L-alanylglycine + Water <-> L-alanine + Glycine  (cytoplasm)
   Genes: OOA_RS13855 or OOA_RS07720 or OOA_RS11520 or OOA_RS03295 or OOA_RS09155 or OOA_RS17445 or OOA_RS02670

5. Hydrolysis of L-alanyl-L-histidine, EC 3.4.11.23
   L-alanyl-L-histidine + Water <-> L-alanine + L-histidine  (cytoplasm)
   Genes: OOA_RS07720 or OOA_RS13855 or OOA_RS11520 or OOA_RS03295 or OOA_RS09155 or OOA_RS17445 or OOA_RS02670

6. Hydrolysis of L-alanyl-L-leucine, EC 3.4.11.23
   L-alanyl-L-leucine + Water <-> L-alanine + L-leucine  (cytoplasm)
   Genes: OOA_RS13855 or OOA_RS07720 or OOA_RS11520 or OOA_RS03295 or OOA_RS09155 or OOA_RS17445 or OOA_RS02670

7. Hydrolysis of L-alanyl-L-threonine, EC 3.4.11.23
   L-alanyl-L-threonine + Water <-> L-alanine + L-threonine  (cytoplasm)
   Genes: OOA_RS07720 or OOA_RS13855 or OOA_RS11520 or OOA_RS03295 or OOA_RS09155 or OOA_RS17445 or OOA_RS02670

8. Hydrolysis of L-methionyl-L-alanine, EC 3.4.11.23
   Water + L-methionyl-L-alanine <-> L-alanine + L-methionine  (cytoplasm)
   Genes: OOA_RS13855 or OOA_RS07720 or OOA_RS11520 or OOA_RS03295 or OOA_RS09155 or OOA_RS17445 or OOA_RS02670

9. Hydrolysis of Glycyl-L-methionine, EC 3.4.11.23
   Glycyl-L-methionine + Water <-> Glycine + L-methionine  (cytoplasm)
   Genes: OOA_RS07720 or OOA_RS13855 or OOA_RS11520 or OOA_RS03295 or OOA_RS09155 or OOA_RS17445 or OOA_RS02670

10. Hydrolysis of Glycyl-L-asparagine, EC 3.4.11.23
   Glycyl-L-asparagine + Water <-> L-asparagine + Glycine  (cytoplasm)
   Genes: OOA_RS13855 or OOA_RS07720 or OOA_RS11520 or OOA_RS03295 or OOA_RS09155 or OOA_RS17445 or OOA_RS02670

11. Hydrolysis of Glycyl-L-aspartate, EC 3.4.11.23
   Glycyl-L-aspartate + Water <-> L-aspartate + Glycine  (cytoplasm)
   Genes: OOA_RS13855 or OOA_RS07720 or OOA_RS11520 or OOA_RS03295 or OOA_RS09155 or OOA_RS17445 or OOA_RS02670

12. Hydrolysis of Glycyl-L-glutamine, EC 3.4.11.23
   Glycyl-L-glutamine + Water <-> L-glutamine + Glycine  (cytoplasm)
   Genes: OOA_RS13855 or OOA_RS07720 or OOA_RS11520 or OOA_RS03295 or OOA_RS09155 or OOA_RS17445 or OOA_RS02670

13. Hydrolysis of Glycyl-L-glutamate, EC 3.4.11.23
   Glycyl-L-glutamate + Water <-> L-glutamate + Glycine  (cytoplasm)
   Genes: OOA_RS07720 or OOA_RS13855 or OOA_RS11520 or OOA_RS03295 or OOA_RS09155 or OOA_RS17445 or OOA_RS02670

14. Hydrolysis of Glycylleucine, EC 3.4.11.2
   Glycylleucine + Water <-> Glycine + L-leucine  (cytoplasm)
   Genes: OOA_RS07720 or OOA_RS13855 or OOA_RS11520 or OOA_RS03295 or OOA_RS09155 or OOA_RS17445 or OOA_RS02670

15. Hydrolysis of Glycylphenylalanine, EC 3.4.11.2
   Glycylphenylalanine + Water <-> Glycine + L-phenylalanine  (cytoplasm)
   Genes: OOA_RS07720 or OOA_RS13855 or OOA_RS11520 or OOA_RS03295 or OOA_RS09155 or OOA_RS17445 or OOA_RS02670

16. Hydrolysis of Prolylglycine, EC 3.4.13.18
   Glycylproline + Water <-> Glycine + L-proline  (cytoplasm)
   Genes: OOA_RS13855 or OOA_RS07720 or OOA_RS11520 or OOA_RS03295 or OOA_RS09155 or OOA_RS17445 or OOA_RS02670

17. Hydrolysis of Glycyl-L-tyrosine, EC 3.4.11.23
   Glycyl-L-tyrosine + Water <-> Glycine + L-tyrosine  (cytoplasm)
   Genes: OOA_RS13855 or OOA_RS07720 or OOA_RS11520 or OOA_RS03295 or OOA_RS09155 or OOA_RS17445 or OOA_RS02670

18. Gly-Cys aminopeptidase
   Gly-Cys + Water -> L-cysteine + Glycine  (cytoplasm)
   Genes: OOA_RS13855 or OOA_RS07720 or OOA_RS11520 or OOA_RS03295 or OOA_RS09155 or OOA_RS17445 or OOA_RS02670

Subsystem: Peptide metabolism